Urate degradation in Cellulomonas fimi

Class: Purine metabolism. Proteins placed by automatic annotation (unreviewed entries).

Sub-pathway: (S)-allantoin from urate
Step 1 of 3: factor independent urate hydroxylase (EC 1.7.3.3). Genes: pucL (HIR71_10705, A0A7Y0LYY9)
  urate + O2 + H2O = 5-hydroxyisourate + H2O2 [RHEA:21368]
